One subsystem of EMBL GEMs Thermocrispum agreste DSM 44070, a genome-scale metabolic model of Thermocrispum agreste DSM 44070: 10 reactions and 10 genes.
The model file names no subsystems; reactions are grouped by the subsystem or pathway that their identifiers have in BiGG, VMH, KEGG or MetaCyc, so a group may be only a fragment of its pathway.

- D-Glucose 6-phosphate + Nicotinamide adenine dinucleotide phosphate ⇌ 6-phospho-D-glucono-1,5-lactone + H+ + Nicotinamide adenine dinucleotide phosphate - reduced in the cytosol. Glucose 6-phosphate dehydrogenase (EC 1.1.1.49), encoded by WP_028846135.1.
- 6-phospho-D-glucono-1,5-lactone + H2O → 6-Phospho-D-gluconate + H+ in the cytosol. 6-phosphogluconolactonase (EC 3.1.1.31), encoded by WP_028847841.1 or WP_084608815.1.
- 6-Phospho-D-gluconate → 2-Dehydro-3-deoxy-D-gluconate 6-phosphate + H2O in the cytosol. 6-phosphogluconate dehydratase (EC 4.2.1.12), no gene assigned.
- 2-Dehydro-3-deoxy-D-gluconate 6-phosphate → Glyceraldehyde 3-phosphate + Pyruvate in the cytosol. 2-dehydro-3-deoxy-phosphogluconate aldolase (EC 4.1.2.55), encoded by WP_038045048.1.
- Glyceraldehyde 3-phosphate + Sedoheptulose 7-phosphate ⇌ D-Erythrose 4-phosphate + D-Fructose 6-phosphate in the cytosol. Transaldolase (EC 2.2.1.2), encoded by WP_028846133.1.
- D-Erythrose 4-phosphate + D-Xylulose 5-phosphate ⇌ D-Fructose 6-phosphate + Glyceraldehyde 3-phosphate in the cytosol. Transketolase (EC 2.2.1.1), encoded by WP_028846132.1.
- Alpha-D-Ribose 5-phosphate + D-Xylulose 5-phosphate ⇌ Glyceraldehyde 3-phosphate + Sedoheptulose 7-phosphate in the cytosol. Transketolase (EC 2.2.1.1), encoded by WP_028846132.1.
- 6-Phospho-D-gluconate + Nicotinamide adenine dinucleotide phosphate → CO2 + Nicotinamide adenine dinucleotide phosphate - reduced + D-Ribulose 5-phosphate in the cytosol. Phosphogluconate dehydrogenase (EC 1.1.1.44), encoded by WP_028847420.1.
- D-Ribulose 5-phosphate ⇌ D-Xylulose 5-phosphate in the cytosol. Ribulose 5-phosphate 3-epimerase (EC 5.1.3.1), encoded by WP_028846157.1.
- Alpha-D-Ribose 5-phosphate ⇌ D-Ribulose 5-phosphate in the cytosol. Ribose-5-phosphate isomerase (EC 5.3.1.6), encoded by WP_028846331.1 or WP_028847100.1.

Genes: WP_038045048.1, WP_028846135.1, WP_028847420.1, WP_028847841.1, WP_084608815.1, WP_028846157.1, WP_028846331.1, WP_028847100.1, WP_028846133.1, WP_028846132.1

Subsystem: Pentose phosphate pathway